Organism: Gluconacetobacter aggeris. Proteins placed by automatic annotation (unreviewed entries).

Member: N-acetylmuramic acid 6-phosphate etherase (EC 4.2.1.126). Genes: murQ (HLH36_16350, A0A7W4IVN7)
  N-acetyl-D-muramate 6-phosphate + H2O = N-acetyl-D-glucosamine 6-phosphate + (R)-lactate [RHEA:26410]

Pathway: N-acetylmuramate degradation (amino-sugar metabolism) in Gluconacetobacter aggeris.
